# C5-Branched dibasic acid metabolism - Rhizobium grahamii
KEGG pathway rgr00660
Organism: Rhizobium grahamii (Prokaryotes > Bacteria > Alphaproteobacteria > Rhizobium)
Derived from the reference map by orthology, which does not show that the pathway is active here.
Class: Metabolism > Carbohydrate metabolism

[Isoleucine biosynthesis, pyruvate => 2-oxobutanoate (module M00535, partly present)]
1) Pyruvate => (R)-2-Methylmalate. Reaction R07399. No gene is listed for this step.
2) (R)-2-Methylmalate <=> 2-Methylmaleate. (R)-2-Methylmalate <=> 2-Methylmaleate + H2O (R03896, EC 4.2.1.35). Catalysed by 3-isopropylmalate/(R)-2-methylmalate dehydratase large subunit: leuC (FZ934_15525); 3-isopropylmalate/(R)-2-methylmalate dehydratase small subunit: leuD (FZ934_15960).
3) 2-Methylmaleate <=> D-erythro-3-Methylmalate. 2-Methylmaleate + H2O <=> D-erythro-3-Methylmalate (R03898, EC 4.2.1.35). Catalysed by 3-isopropylmalate/(R)-2-methylmalate dehydratase large subunit: leuC; 3-isopropylmalate/(R)-2-methylmalate dehydratase small subunit: leuD.
4) D-erythro-3-Methylmalate <=> 2-Oxobutanoate. 2-Oxobutanoate + CO2 + NADH + H+ <=> D-erythro-3-Methylmalate + NAD+ (R00994, EC 1.1.1.85). Catalysed by 3-isopropylmalate dehydrogenase: leuB (FZ934_15950).

[Further reactions]
- Pyruvate => (S)-2-Acetolactate. (S)-2-Acetolactate + CO2 <=> 2 Pyruvate (R00226, EC 2.2.1.6). Catalysed by acetolactate synthase I/II/III large subunit: FZ934_08980, FZ934_09645, FZ934_09760, alsS (FZ934_25670); acetolactate synthase I/III small subunit: ilvN (FZ934_08975).
- (S)-2-Acetolactate => (R)-Acetoin. (S)-2-Acetolactate <=> (R)-Acetoin + CO2 (R02948, EC 4.1.1.5). Catalysed by acetolactate decarboxylase: budA (FZ934_25675).
- Itaconate <=> Itaconyl-CoA. ATP + Itaconate + CoA <=> ADP + Orthophosphate + Itaconyl-CoA (R02404, EC 6.2.1.5). Catalysed by succinyl-CoA synthetase alpha subunit: sucD (FZ934_15115); succinyl-CoA synthetase beta subunit: sucC (FZ934_15120).

[Compounds on the reference map, across all species]
Pyruvate; Acetyl-CoA; L-Glutamate; 2-Oxoglutarate; Acetate; Glyoxylate; Propanoyl-CoA; 2-Oxobutanoate; cis-Aconitate; Itaconate; Itaconyl-CoA; 4-Methylene-L-glutamate; (R)-Acetoin; (3S)-Citramalyl-CoA; 4-Methylene-L-glutamine; Mesaconate; 2-Methylmaleate; trans-Aconitate; (R)-2-Methylmalate; (S)-2-Methylmalate; 2-Hydroxyglutarate; Propanoyl phosphate; L-threo-3-Methylaspartate; (S)-2-Acetolactate; L-erythro-3-Methylmalyl-CoA; 2-Methylfumaryl-CoA; L-threo-3-Methylmalate; Methyloxaloacetate; D-threo-3-Methylmalate; D-erythro-3-Methylmalate; Parapyruvate; 4-Hydroxy-4-methylglutamate; 4-Methylene-2-oxoglutarate; 4-Methyl-L-glutamate; 2-Hydroxyparaconate

[Related pathways]
- Glycolysis / Gluconeogenesis; Citrate cycle (TCA cycle); Alanine, aspartate and glutamate metabolism; Valine, leucine and isoleucine biosynthesis; Pyruvate metabolism; Propanoate metabolism; Nicotinate and nicotinamide metabolism
